Organism: Mycolicibacterium diernhoferi. Proteins placed by automatic annotation (unreviewed entries).

Member. Genes: CRI78_08780 (A0A1Q4HB02)
  1,2-di-(9Z-octadecenoyl)-sn-glycero-3-cytidine-5'-diphosphate + 1D-myo-inositol 3-phosphate = 1,2-di-(9Z-octadecenoyl)-sn-glycero-3-phospho-(1D-myo-inositol-3-phosphate) + CMP + H(+) [RHEA:61216]
  a CDP-1,2-diacyl-sn-glycerol + 1D-myo-inositol 3-phosphate = a 1,2-diacyl-sn-glycero-3-phospho-(1D-myo-inositol-3-phosphate) + CMP + H(+) [RHEA:60504]

Pathway: phosphatidylinositol phosphate biosynthesis (phospholipid metabolism) in Mycolicibacterium diernhoferi.
